Organism: Panicum hallii
Source: MapMan bin assignment (PLAZA 5.0)

Genes assigned to this bin (17):
Pahal.1G349901, Pahal.2G439000, Pahal.2G441800, Pahal.3G218100, Pahal.3G301900, Pahal.3G302000, Pahal.4G276300, Pahal.4G285200, Pahal.5G144200, Pahal.5G192300, Pahal.5G499700, Pahal.5G511800, Pahal.6G225800, Pahal.6G260400, Pahal.6G264300, Pahal.7G227800, Pahal.7G227850

MapMan bin: Enzyme classification > EC_2 transferases > EC_2.8 transferase transferring sulfur-containing group
Identifier: 50.2.8
Parent bin: Enzyme classification > EC_2 transferases
